Protein lipoylation via endogenous pathway in Rugamonas rivuli

Class: Protein modification. Proteins placed by automatic annotation (unreviewed entries).

Sub-pathway: protein N(6)-(lipoyl)lysine from octanoyl-[acyl-carrier-protein]
Step 1 of 2: lipoyl(octanoyl) transferase (EC 2.3.1.181). Genes: lipB (GEV01_24395, A0A843SDN8)
  octanoyl-[ACP] + L-lysyl-[protein] = N(6)-octanoyl-L-lysyl-[protein] + holo-[ACP] + H(+) [RHEA:17665]
Step 2 of 2: lipoyl synthase (EC 2.8.1.8). Genes: lipA (GEV01_24400, A0A843SR19)
  [[Fe-S] cluster scaffold protein carrying a second [4Fe-4S](2+) cluster] + N(6)-octanoyl-L-lysyl-[protein] + 2 oxidized [2Fe-2S]-[ferredoxin] + 2 S-adenosyl-L-methionine + 4 H(+) = [[Fe-S] cluster scaffold protein] + N(6)-[(R)-dihydrolipoyl]-L-lysyl-[protein] + 4 Fe(3+) + 2 hydrogen sulfide + 2 5'-deoxyadenosine + 2 L-methionine + 2 reduced [2Fe-2S]-[ferredoxin] [RHEA:16585]
